MapMan bin: Protein homeostasis > protein quality control > mitochondrial Hsp70 chaperone system
Species: Trifolium pratense
Database: MapMan bin assignment (PLAZA 5.0)
Identifier: 19.1.3
Parent bin: Protein homeostasis > protein quality control
Child terms with annotated genes: Protein homeostasis > protein quality control > mitochondrial Hsp70 chaperone system > chaperone (mtHsc70) (2); Protein homeostasis > protein quality control > mitochondrial Hsp70 chaperone system > co-chaperone (Hsp40) (3); Protein homeostasis > protein quality control > mitochondrial Hsp70 chaperone system > nucleotide exchange factor (MGE) (3)

Protein homeostasis > protein quality control > mitochondrial Hsp70 chaperone system > chaperone (mtHsc70) (2):
TPR.G16895, TPR.G32642

Protein homeostasis > protein quality control > mitochondrial Hsp70 chaperone system > co-chaperone (Hsp40) (3):
- TPR.G12203
- TPR.G26164
- TPR.G9851

Protein homeostasis > protein quality control > mitochondrial Hsp70 chaperone system > nucleotide exchange factor (MGE) (3):
TPR.G35348, TPR.G32246, TPR.G240
